A KEGG organism pathway
Organism: Felis catus (domestic cat) (Eukaryotes > Animals > Mammals > Carnivora)
Genes are placed on KEGG's reference pathway by orthology. The organism may not use every step.

Interactions and regulation (reference wiring, genes placed by orthology):
* Key: -> activation, -| inhibition, => induced expression, =| repressed expression, --- binding, -+- dissociation, ..> indirect effect, -/- lost interaction, ... state change.
* TNF -> TNFRSF1A
* TNFRSF1A -> FADD
* the complex of TRADD + FADD -> CASP8
* CASP8 -> CASP10; BID; CASP3
* BID -> BAX (indirect effect)
* BAX -> the complex of 101098213 [CYC] group (101098213 [CYC], 101094614 [CYC], 101088122 [CYC], 101100947 [CYC]) + APAF1 + CASP9 (indirect effect)
* the complex of 101098213 [CYC] group + APAF1 + CASP9 -> CASP3
* IFNG -> IFNGR1
* IFNGR2 -> JAK1/JAK2
* JAK1/JAK2 -> STAT1 (phosphorylation)
* STAT1 => CIITA; NOS2
* CIITA -> RFX5/RFXANK/RFXAP; NFYA/NFYB/NFYC
* NFYA/NFYB/NFYC => DRA group (DRA, 101098301 [MHC2], 111556169 [MHC2], 101082906 [MHC2], 101084108 [MHC2], 101088734 [MHC2], 111556173 [MHC2], 101090518 [MHC2], 111560441 [MHC2], 101090771 [MHC2], 111560440 [MHC2], 101082653 [MHC2], 101090265 [MHC2], 101084962 [MHC2], 111560443 [MHC2], 111560444 [MHC2], 111560445 [MHC2], 111556176 [MHC2], 111558969 [MHC2], 111558970 [MHC2], FECA-DRB); CD74
* RFX5/RFXANK/RFXAP => DRA group; CD74
* Calcium cation -> CASP9; CAMK2D group (CAMK2D, CAMK2G, CAMK2A, CAMK2B) (indirect effect)
* CAMK2D group -> STAT1 (phosphorylation)
* AKT1/AKT3/AKT2 -| BAD (phosphorylation)
* BAD -+- BCL2
* BCL2 -| the complex of 101098213 [CYC] group + APAF1 + CASP9 (indirect effect)
* 101098213 [CYC] group -> CASP3
* Mycobacterial trehalose dimycolate/Trehalose-6,6'-dibehenate -> CLEC4E
* IL10 -> the complex of IL10RA + IL10RB
* the complex of IL10RA + IL10RB -| CTSS
* CTSS -> RFX5/RFXANK/RFXAP; NFYA/NFYB/NFYC (indirect effect)
* the complex of CLEC4E + FCER1G -> SYK
* SYK -> CARD9
* the complex of CLEC7A + SRC -> SYK
* the complex of CARD9 + MALT1 + BCL10 -> NFKB1/RELA (indirect effect)
* NFKB1/RELA => CEBPB/CEBPG; NOS2; TNF; IL6; IL12A/IL12B; IL18; IL23A; IL1A/IL1B
* CEBPB/CEBPG -| CIITA
* Lipoarabinomannan -> the complex of TLR2 + TLR1/TLR6
* the complex of TLR2 + TLR1/TLR6 -> MYD88
* Triacylated phosphatidyl-myo-inositol dimannoside/Tetraacylated phosphatidyl-myo-inositol dimannoside/Triacylated phosphatidyl-myo-inositol hexamannoside -> the complex of TLR2 + TLR1/TLR6
* Lipomannan -> the complex of TLR2 + TLR1/TLR6
* CD14 -> TLR2
* the complex of MYD88 + TIRAP -> IRAK4; FADD
* the complex of MYD88 + TIRAP -> CYP27B1; VDR (indirect effect)
* IRAK4 -> IRAK1/IRAK2
* IRAK1/IRAK2 -> TRAF6
* TRAF6 -> NFKB1/RELA; MAPK14 group (MAPK14, MAPK13, MAPK12, MAPK11); MAPK1/MAPK3; MAPK8/MAPK10/MAPK9 (indirect effect)
* MAPK14 group => NOS2; TNF; IL6; IL12A/IL12B; IL18; IL23A; IL1A/IL1B (indirect effect)
* MAPK8/MAPK10/MAPK9 => NOS2; TNF; IL6; IL12A/IL12B; IL18; IL23A; IL1A/IL1B (indirect effect)
* MAPK1/MAPK3 => NOS2; TNF; IL6; IL12A/IL12B; IL18; IL23A; IL1A/IL1B (indirect effect)
* VDR -> CAMP (indirect effect)
* NOD2 -> RIPK2
* RIPK2 -> NFKB1/RELA; MAPK14 group; MAPK1/MAPK3; MAPK8/MAPK10/MAPK9 (indirect effect)
* HSPA9 -> the complex of TLR2 + TLR1/TLR6; TLR4
* TLR4 -> MYD88
* HSPD1 -> TLR4
* Lipopolysaccharide -> TLR4
* Mannose-capped lipoarabinomannan -| the complex of TLR2 + TLR1/TLR6
* CD14 -> TLR4
* RHOA -> RAF1 (phosphorylation)
* RAF1 -> NFKB1/RELA (phosphorylation)
* TLR9 -> MYD88
* MYD88 => IFNA8 group (IFNA8, IFNA7, IFNA5, 101088440 [IFNA], 101081371 [IFNA], 111557596 [IFNA]); IFNB1 (indirect effect)
* Triacylated phosphatidyl-myo-inositol hexamannoside/Tetraacylated phosphatidyl-myo-inositol hexamannoside -> CD209
* CD209 --- the complex of ARHGEF12 + RHOA; the complex of LSP1 + KSR1 + PLK3
* CD209 -> IL10; TGFB1/TGFB2/TGFB3 (indirect effect)
* the complex of LSP1 + KSR1 + PLK3 --- RAF1
* Lipomannan -> CD209
* Mannose-capped lipoarabinomannan -> CD209
* 101088468 [C3] -> CR1L
* Calcitriol -> VDR
* Triacylated phosphatidyl-myo-inositol dimannoside/Tetraacylated phosphatidyl-myo-inositol dimannoside/Triacylated phosphatidyl-myo-inositol hexamannoside -> the complex of ITGB2 + ITGAM
* 101088468 [C3] -> the complex of ITGAX + ITGB2; the complex of ITGB2 + ITGAM
* 1-Phosphatidyl-D-myo-inositol -> PIK3C3
* the complex of RAB5A/RAB5B/RAB5C + PIK3C3 -> 1-Phosphatidyl-1D-myo-inositol 3-phosphate
* 1-Phosphatidyl-1D-myo-inositol 3-phosphate -> EEA1 (indirect effect)
* the complex of EEA1 + RAB5A/RAB5B/RAB5C -> RAB7A (indirect effect)
* RAB7A -> CTSD; ATP6V0A2 group (ATP6V0A2, ATP6V0A1, ATP6V0A4, TCIRG1, ATP6V0D2, ATP6V0D1, ATP6V1H, ATP6AP1, ATP6V0C, ATP6V0B); LAMP1/LAMP2 (indirect effect)
* Triacylated phosphatidyl-myo-inositol pentamannoside/Tetraacylated phosphatidyl-myo-inositol pentamannoside/Triacylated phosphatidyl-myo-inositol hexamannoside -> PLA2R1/MRC1/MRC2
* PLA2R1/MRC1/MRC2 -> IL10; TGFB1/TGFB2/TGFB3 (indirect effect)
* Mannose-capped lipoarabinomannan -| SPHK2/SPHK1 (indirect effect)
* Mannose-capped lipoarabinomannan -> PLA2R1/MRC1/MRC2
* Mannose-capped lipoarabinomannan -| the complex of ITGB2 + ITGAM; the complex of ITGAX + ITGB2
* SPHK2/SPHK1 -> Sphingosine 1-phosphate
* Calcium cation -> CALM2 group (CALM2, CALM3, CALM1, CALML6, CALML4, 101099307 [CALM], 102902667 [CALM], 101097703 [CALM], 111556187 [CALM])
* CALM2 group -> CAMK2D group; PPP3CA group (PPP3CA, PPP3CB, PPP3CC, PPP3R2, PPP3R1)
* CAMK2D group -> PIK3C3

Genes:
* TNF (493755): tumor necrosis factor precursor [K03156]
* TNFRSF1A (493957): tumor necrosis factor receptor superfamily member 1A precursor [K03158]
* TRADD (101097773): tumor necrosis factor receptor type 1-associated DEATH domain protein isoform X2 [K03171]
* FADD (101087871): FAS-associated death domain protein [K02373]
* CASP8 (100142684): caspase-8 isoform X1 [K04398; EC 3.4.22.61]
* CASP10 (101085995): caspase-10 [K04400; EC 3.4.22.63]
* CASP3 (493932): caspase-3 [K02187; EC 3.4.22.56]
* BID (100502578): BH3-interacting domain death agonist [K04726]
* BAX (493837): apoptosis regulator BAX [K02159]
* 101098213: cytochrome c [K08738]
* 101094614: cytochrome c [K08738]
* 101088122: cytochrome c-like [K08738]
* 101100947: cytochrome c [K08738]
* CASP9 (768260): caspase-9 isoform X1 [K04399; EC 3.4.22.62]
* APAF1 (768257): apoptotic protease-activating factor 1 isoform X1 [K02084]
* AKT1 (101087931): RAC-alpha serine/threonine-protein kinase [K04456; EC 2.7.11.1]
* AKT3 (101092818): RAC-gamma serine/threonine-protein kinase isoform X2 [K04456; EC 2.7.11.1]
* AKT2 (100499544): RAC-beta serine/threonine-protein kinase isoform X1 [K04456; EC 2.7.11.1]
* BAD (768269): bcl2-associated agonist of cell death [K02158]
* BCL2 (493934): apoptosis regulator Bcl-2 [K02161]
* CAMK2D (101098221): calcium/calmodulin-dependent protein kinase type II subunit delta isoform X5 [K04515; EC 2.7.11.17]
* CAMK2G (101098090): calcium/calmodulin-dependent protein kinase type II subunit gamma isoform X16 [K04515; EC 2.7.11.17]
* CAMK2A (101084342): calcium/calmodulin-dependent protein kinase type II subunit alpha isoform X1 [K04515; EC 2.7.11.17]
* CAMK2B (101098615): calcium/calmodulin-dependent protein kinase type II subunit beta isoform X1 [K04515; EC 2.7.11.17]
* IFNG (493965): interferon gamma precursor [K04687]
* IFNGR1 (101086811): interferon gamma receptor 1 [K05132]
* IFNGR2 (101092286): interferon gamma receptor 2 isoform X1 [K05133]
* JAK1 (101084377): tyrosine-protein kinase JAK1 [K11217; EC 2.7.10.2]
* JAK2 (101088959): tyrosine-protein kinase JAK2 isoform X2 [K04447; EC 2.7.10.2]
* STAT1 (101084561): signal transducer and activator of transcription 1-alpha/beta [K11220]
* CIITA (101087372): MHC class II transactivator isoform X1 [K08060; EC 2.7.11.1]
* RFX5 (101099317): LOW QUALITY PROTEIN: DNA-binding protein RFX5 [K08061]
* RFXANK (101098525): DNA-binding protein RFXANK isoform X1 [K08062]
* RFXAP (101088294): regulatory factor X-associated protein [K08063]
* NFYA (101098871): nuclear transcription factor Y subunit alpha isoform X6 [K08064]
* NFYB (101083016): nuclear transcription factor Y subunit beta isoform X1 [K08065]
* NFYC (101099313): nuclear transcription factor Y subunit gamma isoform X3 [K08066]
* DRA (101088996): HLA class II histocompatibility antigen, DR alpha chain-like precursor [K06752]
* DRA (100169654): MHC class II antigen DRA precursor [K06752]
* 101098301: MHC class II antigen [K06752]
* 111556169: MHC class II antigen [K06752]
* 101082906: HLA class II histocompatibility antigen, DO beta chain isoform X2 [K06752]
* 101084108: HLA class II histocompatibility antigen, DM alpha chain [K06752]
* 101088734: MHC class II antigen [K06752]
* 111556173: MHC class II antigen [K06752]
* 101090518: MHC class II antigen [K06752]
* 111560441: MHC class II antigen [K06752]
* 101090771: MHC class II antigen [K06752]
* 111560440: DLA class II histocompatibility antigen, DR-1 beta chain-like [K06752]
* 101082653: DLA class II histocompatibility antigen, DR-1 beta chain [K06752]
* 101090265: HLA class II histocompatibility antigen, DM beta chain isoform X1 [K06752]
* 101084962: HLA class II histocompatibility antigen, DP beta 1 chain [K06752]
* 111560443: MHC class II antigen [K06752]
* 111560444: HLA class II histocompatibility antigen, DO alpha chain-like [K06752]
* 111560445: LOW QUALITY PROTEIN: HLA class II histocompatibility antigen, DP alpha 1 chain-like [K06752]
* 111556176: MHC class II antigen [K06752]
* 111558969: MHC class II antigen [K06752]
* 111558970: HLA class II histocompatibility antigen, DR alpha chain-like [K06752]
* FECA-DRB (102899262): DLA class II histocompatibility antigen, DR-1 beta chain-like [K06752]
* CD74 (101085953): HLA class II histocompatibility antigen gamma chain isoform X1 [K06505]
* EP300 (101088344): histone acetyltransferase p300 [K04498; EC 2.3.1.48]
* CREBBP (101094471): CREB-binding protein isoform X1 [K04498; EC 2.3.1.48]
* IL10 (493683): interleukin-10 precursor [K05443]
* IL10RA (101087601): interleukin-10 receptor subunit alpha isoform X1 [K05134]
* IL10RB (101090038): interleukin-10 receptor subunit beta [K05135]
* CTSS (101083283): cathepsin S isoform X1 [K01368; EC 3.4.22.27]
* CLEC4E (101094859): C-type lectin domain family 4 member E [K10059]
* FCER1G (101089236): high affinity immunoglobulin epsilon receptor subunit gamma [K07983]
* CLEC7A (101083523): C-type lectin domain family 7 member A isoform X2 [K10074]
* SRC (101100378): proto-oncogene tyrosine-protein kinase Src isoform X3 [K05704; EC 2.7.10.2]
* SYK (101087013): tyrosine-protein kinase SYK isoform X3 [K05855; EC 2.7.10.2]
* CARD9 (101093152): caspase recruitment domain-containing protein 9 isoform X1 [K12794]
* MALT1 (101088885): mucosa-associated lymphoid tissue lymphoma translocation protein 1 isoform X1 [K07369; EC 3.4.22.-]
* BCL10 (101099570): B-cell lymphoma/leukemia 10 [K07368]
* NOD2 (101096863): nucleotide-binding oligomerization domain-containing protein 2 isoform X1 [K10165]
* RIPK2 (101086783): receptor-interacting serine/threonine-protein kinase 2 isoform X1 [K08846; EC 2.7.11.1]
* HSPA9 (101089072): stress-70 protein, mitochondrial [K04043]
* HSPD1 (101088683): 60 kDa heat shock protein, mitochondrial [K04077; EC 5.6.1.7]
* 101097963: lipopolysaccharide-binding protein [K05399]
* 109498011: lipopolysaccharide-binding protein-like [K05399]
* TLR2 (493797): toll-like receptor 2 [K10159]
* TLR1 (493660): toll-like receptor 1 [K05398]
* TLR6 (493662): toll-like receptor 6 [K10169]
* TLR4 (493698): toll-like receptor 4 precursor [K10160]
* CD14 (101096132): monocyte differentiation antigen CD14 [K04391]
* TIRAP (101088688): toll/interleukin-1 receptor domain-containing adapter protein isoform X1 [K05403]
* MYD88 (101087092): myeloid differentiation primary response protein MyD88 [K04729]
* IRAK4 (101100225): interleukin-1 receptor-associated kinase 4 isoform X1 [K04733; EC 2.7.11.1]
* IRAK1 (101090500): interleukin-1 receptor-associated kinase 1 isoform X1 [K04730; EC 2.7.11.1]
* IRAK2 (101086888): interleukin-1 receptor-associated kinase-like 2 isoform X1 [K04731; EC 2.7.11.1]
* TRAF6 (101099750): TNF receptor-associated factor 6 [K03175; EC 2.3.2.27]
* NFKB1 (100142683): nuclear factor NF-kappa-B p105 subunit isoform X1 [K02580]
* RELA (101096604): transcription factor p65 [K04735]
* MAPK14 (101101135): mitogen-activated protein kinase 14 isoform X1 [K04441; EC 2.7.11.24]
* MAPK13 (101091536): mitogen-activated protein kinase 13 isoform X1 [K04441; EC 2.7.11.24]
* MAPK12 (111556320): mitogen-activated protein kinase 12 [K04441; EC 2.7.11.24]
* MAPK11 (105260786): mitogen-activated protein kinase 11 isoform X1 [K04441; EC 2.7.11.24]
* MAPK1 (101087614): mitogen-activated protein kinase 1 [K04371; EC 2.7.11.24]
* MAPK3 (101087958): mitogen-activated protein kinase 3 [K04371; EC 2.7.11.24]
* MAPK8 (101091310): mitogen-activated protein kinase 8 isoform X1 [K04440; EC 2.7.11.24]
* MAPK10 (101101463): mitogen-activated protein kinase 10 isoform X1 [K04440; EC 2.7.11.24]
* MAPK9 (101084765): mitogen-activated protein kinase 9 isoform X1 [K04440; EC 2.7.11.24]
* NOS2 (101087020): nitric oxide synthase, inducible isoform X2 [K13241; EC 1.14.13.39]
* IL6 (493687): interleukin-6 precursor [K05405]
* IL12A (493741): interleukin-12 subunit alpha precursor [K05406]
* IL12B (768273): interleukin-12 subunit beta precursor [K05425]
* IL18 (493688): interleukin-18 [K05482]
* IL23A (654423): interleukin-23 subunit alpha [K05426]
* IL1A (493944): interleukin-1 alpha precursor [K04383]
* IL1B (768274): interleukin-1 beta precursor [K04519]
* CEBPB (100144613): CCAAT/enhancer-binding protein beta [K10048]
* CEBPG (101090819): CCAAT/enhancer-binding protein gamma [K10049]
* TLR9 (493839): toll-like receptor 9 precursor [K10161]
* IFNA8 (493648): interferon alpha-8 precursor [K05414]
* IFNA7 (493653): interferon alpha precursor [K05414]
* 101088440: interferon alpha-2-like [K05414]
* 101081371: interferon alpha-like [K05414]
* IFNA5 (493840): LOW QUALITY PROTEIN: interferon alpha-5 [K05414]
* 111557596: interferon alpha-like [K05414]
* IFNB1 (493849): interferon beta precursor [K05415]
* CD209 (100462978): CD209 antigen [K06563]
* ARHGEF12 (101085657): rho guanine nucleotide exchange factor 12 isoform X1 [K07532]
* RHOA (101084011): transforming protein RhoA [K04513]
* LSP1 (101094133): lymphocyte-specific protein 1 isoform X5 [K14957]
* PLK3 (101088599): serine/threonine-protein kinase PLK3 [K08862; EC 2.7.11.21]
* KSR1 (101092156): kinase suppressor of Ras 1 isoform X9 [K14958]
* RAF1 (101096047): RAF proto-oncogene serine/threonine-protein kinase isoform X2 [K04366; EC 2.7.11.1]
* TGFB1 (768263): transforming growth factor beta-1 isoform X2 [K13375]
* TGFB2 (101093414): transforming growth factor beta-2 isoform X2 [K13376]
* TGFB3 (101098469): transforming growth factor beta-3 isoform X1 [K13377]
* CYP27B1 (100750221): 25-hydroxyvitamin D-1 alpha hydroxylase, mitochondrial isoform X2 [K07438; EC 1.14.15.18]
* VDR (100316614): vitamin D3 receptor isoform X2 [K08539]
* CAMP (100533978): cathelicidin antimicrobial peptide precursor [K13916]
* 101088468: complement C3-like [K03990]
* CR1L (102899461): complement component receptor 1-like protein isoform X2 [K04011]
* ITGAX (101087698): integrin alpha-X [K06462]
* ITGB2 (101087258): integrin beta-2 [K06464]
* ITGAM (101087957): integrin alpha-M isoform X4 [K06461]
* PLA2R1 (101096335): secretory phospholipase A2 receptor isoform X1 [K06560]
* MRC1 (101092193): macrophage mannose receptor 1 [K06560]
* MRC2 (101082106): C-type mannose receptor 2 isoform X1 [K06560]
* SPHK2 (101081345): sphingosine kinase 2 isoform X2 [K04718; EC 2.7.1.91]
* SPHK1 (101084918): sphingosine kinase 1 isoform X2 [K04718; EC 2.7.1.91]
* CALM2 (101081534): calmodulin-2 [K02183]
* 101099307: calmodulin-like protein 3 [K02183]
* 102902667: calmodulin-like [K02183]
* CALM3 (101091063): calmodulin-3 isoform X1 [K02183]
* 101097703: calmodulin-alpha-like [K02183]
* CALM1 (101094679): calmodulin-1 [K02183]
* 111556187: calmodulin-like protein 4 [K02183]
* CALML6 (101086824): calmodulin-like protein 6 isoform X1 [K02183]
* CALML4 (101100214): calmodulin-like protein 4 isoform X1 [K02183]
* PIK3C3 (101099249): LOW QUALITY PROTEIN: phosphatidylinositol 3-kinase catalytic subunit type 3 [K00914; EC 2.7.1.137]
* RAB5A (101099995): ras-related protein Rab-5A [K07887]
* RAB5B (101093783): ras-related protein Rab-5B [K07888]
* RAB5C (101094966): ras-related protein Rab-5C [K07889]
* EEA1 (101088764): early endosome antigen 1 isoform X1 [K12478]
* RAB7A (101085959): ras-related protein Rab-7a [K07897; EC 3.6.5.2]
* CTSD (101094625): cathepsin D [K01379; EC 3.4.23.5]
* ATP6V0A2 (101084995): V-type proton ATPase 116 kDa subunit a isoform X1 [K02154]
* ATP6V0A1 (101096367): V-type proton ATPase 116 kDa subunit a isoform X7 [K02154]
* ATP6V0A4 (101089593): V-type proton ATPase 116 kDa subunit a [K02154]
* TCIRG1 (101083709): V-type proton ATPase 116 kDa subunit a [K02154]
* ATP6V0D2 (101095399): V-type proton ATPase subunit d 2 [K02146]
* ATP6V0D1 (101100610): V-type proton ATPase subunit d 1 [K02146]
* ATP6V1H (101095225): LOW QUALITY PROTEIN: V-type proton ATPase subunit H [K02144]
* ATP6AP1 (101091770): V-type proton ATPase subunit S1 [K03662]
* ATP6V0C (101101434): V-type proton ATPase 16 kDa proteolipid subunit [K02155]
* ATP6V0B (101084376): V-type proton ATPase 21 kDa proteolipid subunit isoform X1 [K03661]
* LAMP1 (100125859): lysosome-associated membrane glycoprotein 1 precursor [K06528]
* LAMP2 (100169945): lysosome-associated membrane glycoprotein 2 isoform X1 [K06528]
* PPP3CA (101097144): serine/threonine-protein phosphatase 2B catalytic subunit alpha isoform isoform X1 [K04348; EC 3.1.3.16]
* PPP3CB (101086926): serine/threonine-protein phosphatase 2B catalytic subunit beta isoform isoform X1 [K04348; EC 3.1.3.16]
* PPP3CC (101093097): serine/threonine-protein phosphatase 2B catalytic subunit gamma isoform isoform X2 [K04348; EC 3.1.3.16]
* PPP3R2 (101097765): calcineurin subunit B type 2 [K06268]
* PPP3R1 (101090344): calcineurin subunit B type 1 isoform X2 [K06268]
* CORO1A (101081104): coronin-1A [K13882]
* FCGR1A (101087936): LOW QUALITY PROTEIN: high affinity immunoglobulin gamma Fc receptor I [K06498]
* FCGR2B (101087550): Fc fragment of IgG, low affinity IIb, receptor (CD32) [K12560]
* FCGR3A (493677): low affinity immunoglobulin gamma Fc region receptor III-A precursor [K06463]

Compounds on the reference map, across all species:
Calcium cation; Lipopolysaccharide; 1-Phosphatidyl-D-myo-inositol; Calcidiol; Calcitriol; 1-Phosphatidyl-1D-myo-inositol 3-phosphate; Sphingosine 1-phosphate; Trehalose-6,6'-dibehenate; Mycobacterial trehalose dimycolate; Lipomannan; Triacylated phosphatidyl-myo-inositol pentamannoside; Triacylated phosphatidyl-myo-inositol hexamannoside; Triacylated phosphatidyl-myo-inositol dimannoside; Tetraacylated phosphatidyl-myo-inositol dimannoside; Tetraacylated phosphatidyl-myo-inositol hexamannoside; Tetraacylated phosphatidyl-myo-inositol pentamannoside; Lipoarabinomannan; Mannose-capped lipoarabinomannan

The pathway described above: Tuberculosis - Felis catus (domestic cat)
KEGG pathway fca05152
Class: Human Diseases > Infectious disease: bacterial

Tuberculosis, or TB, is an infectious disease caused by Mycobacterium tuberculosis. One third of the world's population is thought to be infected with TB. About 90% of those infected result in latent infections, and about 10% of latent infections develop active diseases when their immune system is impaired due to the age, other diseases such as AIDS or exposure to immunosuppressive drugs. TB is transmitted through the air and primarily attacks the lungs, then it can spread by the circulatory system to other parts of body. Once TB bacilli have entered the host by the respiratory route and infected macrophages in the lungs, they interfere with phagosomal maturation, antigen presentation, apoptosis and host immune system to establish persistent or latent infection.

Related pathways:
* MAPK signaling pathway; Apoptosis; Antigen processing and presentation; Toll-like receptor signaling pathway; NOD-like receptor signaling pathway; JAK-STAT signaling pathway

References:
* Saiga H et al. Innate immune effectors in mycobacterial infection. Clin Dev Immunol 2011:347594 (2011) doi:10.1155/2011/347594
* Dheda K et al. The immunology of tuberculosis: from bench to bedside. Respirology 15:433-50 (2010) doi:10.1111/j.1440-1843.2010.01739.x
* van Crevel R et al. Innate immunity to Mycobacterium tuberculosis. Clin Microbiol Rev 15:294-309 (2002) doi:10.1128/CMR.15.2.294-309.2002
* Torrelles JB et al. Role of C-type lectins in mycobacterial infections. Curr Drug Targets 9:102-12 (2008) doi:10.2174/138945008783502467
* Jo EK et al. Intracellular signalling cascades regulating innate immune responses to Mycobacteria: branching out from Toll-like receptors. Cell Microbiol 9:1087-98 (2007) doi:10.1111/j.1462-5822.2007.00914.x
* Marakalala MJ et al. The role of Syk/CARD9-coupled C-type lectin receptors in immunity to Mycobacterium tuberculosis infections. Clin Dev Immunol 2010:567571 (2010) doi:10.1155/2010/567571
* Koul A et al. Interplay between mycobacteria and host signalling pathways. Nat Rev Microbiol 2:189-202 (2004) doi:10.1038/nrmicro840
* Torrelles JB and Schlesinger LS. Diversity in Mycobacterium tuberculosis mannosylated cell wall determinants impacts adaptation to the host. Tuberculosis (Edinb) 90:84-93 (2010) doi:10.1016/j.tube.2010.02.003
* Briken V et al. Mycobacterial lipoarabinomannan and related lipoglycans: from biogenesis to modulation of the immune response. Mol Microbiol 53:391-403 (2004) doi:10.1111/j.1365-2958.2004.04183.x
* Baena A and Porcelli SA. Evasion and subversion of antigen presentation by Mycobacterium tuberculosis. Tissue Antigens 74:189-204 (2009) doi:10.1111/j.1399-0039.2009.01301.x
* Flannagan RS et al. Antimicrobial mechanisms of phagocytes and bacterial evasion strategies. Nat Rev Microbiol 7:355-66 (2009) doi:10.1038/nrmicro2128
* Pieters J. Mycobacterium tuberculosis and the macrophage: maintaining a balance. Cell Host Microbe 3:399-407 (2008) doi:10.1016/j.chom.2008.05.006
* Scherr N et al. Interference of Mycobacterium tuberculosis with macrophage responses. Indian J Exp Biol 47:401-6 (2009)
* Reith W et al. Regulation of MHC class II gene expression by the class II transactivator. Nat Rev Immunol 5:793-806 (2005) doi:10.1038/nri1708
* Rothfuchs AG et al. Dectin-1 interaction with Mycobacterium tuberculosis leads to enhanced IL-12p40 production by splenic dendritic cells. J Immunol 179:3463-71 (2007) doi:10.4049/jimmunol.179.6.3463
* Master SS et al. Mycobacterium tuberculosis prevents inflammasome activation. Cell Host Microbe 3:224-32 (2008) doi:10.1016/j.chom.2008.03.003
* Shtrichman R and Samuel CE. The role of gamma interferon in antimicrobial immunity. Curr Opin Microbiol 4:251-9 (2001) doi:10.1016/S1369-5274(00)00199-5
